A KEGG organism pathway
Organism: Leptospirillum ferrooxidans (Prokaryotes > Bacteria > Nitrospirota > Leptospirillum)
The steps and any description are KEGG's general ones. This genome's genes are matched to them by orthology.

Reaction sequence 1:
1) L-Valine <=> 3-Methyl-2-oxobutanoic acid. L-Valine + 2-Oxoglutarate <=> 3-Methyl-2-oxobutanoic acid + L-Glutamate (R01214, EC 2.6.1.42). Catalysed by branched-chain amino acid aminotransferase: LFE_0188.
2) 3-Methyl-2-oxobutanoic acid => 2-Dehydropantoate. 5,10-Methylenetetrahydrofolate + 3-Methyl-2-oxobutanoic acid + H2O <=> Tetrahydrofolate + 2-Dehydropantoate (R01226, EC 2.1.2.11). Catalysed by 3-methyl-2-oxobutanoate hydroxymethyltransferase: LFE_1015.
3) 2-Dehydropantoate <=> (R)-Pantoate. (R)-Pantoate + NADP+ <=> 2-Dehydropantoate + NADPH + H+ (R02472, EC 1.1.1.169). Catalysed by 2-dehydropantoate 2-reductase: LFE_1151.
4) New starting compound: L-Aspartate => beta-Alanine. L-Aspartate <=> beta-Alanine + CO2 (R00489, EC 4.1.1.11). Catalysed by aspartate 1-decarboxylase: LFE_1884.
5) (R)-Pantoate + beta-Alanine => Pantothenate. ATP + (R)-Pantoate + beta-Alanine <=> AMP + Diphosphate + Pantothenate (R02473, EC 6.3.2.1). Catalysed by pantoate--beta-alanine ligase: LFE_0323.

Reaction sequence 2:
1) Pantothenate => D-4'-Phosphopantothenate. ATP + Pantothenate <=> ADP + D-4'-Phosphopantothenate (R03018, EC 2.7.1.33). Catalysed by type III pantothenate kinase: LFE_1501.
2) D-4'-Phosphopantothenate => (R)-4'-Phosphopantothenoyl-L-cysteine. CTP + D-4'-Phosphopantothenate + L-Cysteine <=> CMP + Diphosphate + (R)-4'-Phosphopantothenoyl-L-cysteine (R04231, EC 6.3.2.5). Catalysed by phosphopantothenoylcysteine decarboxylase / phosphopantothenate---cysteine ligase: LFE_0960.
3) (R)-4'-Phosphopantothenoyl-L-cysteine => Pantetheine 4'-phosphate. (R)-4'-Phosphopantothenoyl-L-cysteine <=> Pantetheine 4'-phosphate + CO2 (R03269, EC 4.1.1.36). Catalysed by phosphopantothenoylcysteine decarboxylase / phosphopantothenate---cysteine ligase: LFE_0960.
4) Pantetheine 4'-phosphate <=> Dephospho-CoA. ATP + Pantetheine 4'-phosphate <=> Diphosphate + Dephospho-CoA (R03035, EC 2.7.7.3). Catalysed by pantetheine-phosphate adenylyltransferase: LFE_1403.
5) Dephospho-CoA => CoA. ATP + Dephospho-CoA <=> ADP + CoA (R00130, EC 2.7.1.24). Catalysed by dephospho-CoA kinase: coaE (LFE_0192).

Further reactions:
CoA + Apo-[acyl-carrier protein] => Acyl-carrier protein + Adenosine 3',5'-bisphosphate. CoA + Apo-[acyl-carrier protein] <=> Adenosine 3',5'-bisphosphate + Acyl-carrier protein (R01625, EC 2.7.8.7). Catalysed by holo-[acyl-carrier protein] synthase: LFE_1565.
Pyruvate => (S)-2-Acetolactate. (S)-2-Acetolactate + CO2 <=> 2 Pyruvate (R00226, EC 2.2.1.6). Catalysed by acetolactate synthase I/II/III large subunit: LFE_2481; acetolactate synthase I/III small subunit: LFE_2480.
(S)-2-Acetolactate => (R)-2,3-Dihydroxy-3-methylbutanoate. (R)-2,3-Dihydroxy-3-methylbutanoate + NADP+ <=> (S)-2-Acetolactate + NADPH + H+ (R04439, EC 1.1.1.86). Catalysed by ketol-acid reductoisomerase: LFE_2479.
(R)-2,3-Dihydroxy-3-methylbutanoate => 3-Methyl-2-oxobutanoic acid. (R)-2,3-Dihydroxy-3-methylbutanoate <=> 3-Methyl-2-oxobutanoic acid + H2O (R04441, EC 4.2.1.9). Catalysed by dihydroxy-acid dehydratase: LFE_1821, LFE_1831.
Pantetheine => Pantetheine 4'-phosphate. ATP + Pantetheine <=> ADP + Pantetheine 4'-phosphate (R02971, EC 2.7.1.33). Catalysed by type III pantothenate kinase: LFE_1501.
N-((R)-Pantothenoyl)-L-cysteine => (R)-4'-Phosphopantothenoyl-L-cysteine. ATP + N-((R)-Pantothenoyl)-L-cysteine <=> ADP + (R)-4'-Phosphopantothenoyl-L-cysteine (R04391, EC 2.7.1.33). Catalysed by type III pantothenate kinase: LFE_1501.

Name of this pathway: Pantothenate and CoA biosynthesis - Leptospirillum ferrooxidans
KEGG pathway lfc00770
Class: Metabolism > Metabolism of cofactors and vitamins

Modules complete in this genome:
Valine/isoleucine biosynthesis, pyruvate => valine / 2-oxobutanoate => isoleucine (M00019)
Pantothenate biosynthesis, valine/L-aspartate => pantothenate (M00119)
Coenzyme A biosynthesis, pantothenate => CoA (M00120)
